Complex: Predicted complex ACKR3-ATP5F1A-ATP5F1B-ATP5F1D and others
Organism: Homo sapiens
Complex Portal accession: CPX-13224

Components:
1. ATP5MG (ATP synthase F(0) complex subunit g, mitochondrial, UniProt O75964)
2. ATP5F1B (ATP synthase F(1) complex subunit beta, mitochondrial, UniProt P06576)
3. ACKR3 (Atypical chemokine receptor 3, UniProt P25106)
4. ATP5F1A (ATP synthase F(1) complex subunit alpha, mitochondrial, UniProt P25705)
5. ATP5F1D (ATP synthase F(1) complex subunit delta, mitochondrial, UniProt P30049)
6. ATP5PO (ATP synthase peripheral stalk subunit OSCP, mitochondrial, UniProt P48047)
7. ATP5MC3 (ATP synthase F(0) complex subunit C3, mitochondrial, UniProt P48201)
8. ATP5MF (ATP synthase F(0) complex subunit f, mitochondrial, UniProt P56134)
9. ATP5F1E (ATP synthase F(1) complex subunit epsilon, mitochondrial, UniProt P56381)
10. ZFYVE27 (Protrudin, UniProt Q5T4F4)
11. SLC43A3 (Equilibrative nucleobase transporter 1, UniProt Q8NBI5)
12. ATP5MK (ATP synthase F(0) complex subunit k, mitochondrial, UniProt Q96IX5)

hu.MAP: huMAP3_08750.1
Evidence: machine learning method evidence used in automatic assertion (ECO:0008004)